A KEGG organism pathway
Organism: Treponema succinifaciens (Prokaryotes > Bacteria > Spirochaetota > Treponema)
Genes are placed on KEGG's reference pathway by orthology. The organism may not use every step.

## Reactions
  2-Phosphoglycolate => Glycolate. 2-Phosphoglycolate + H2O <=> Glycolate + Orthophosphate (R01334, EC 3.1.3.18). Catalysed by phosphoglycolate phosphatase: Tresu_0618, Tresu_0980, Tresu_2223.
  Glycine => L-Serine. 5,10-Methylenetetrahydrofolate + Glycine + H2O <=> Tetrahydrofolate + L-Serine (R00945, EC 2.1.2.1). Catalysed by glycine hydroxymethyltransferase: Tresu_1775.
  Hydroxypyruvate => D-Glycerate. D-Glycerate + NAD+ <=> Hydroxypyruvate + NADH + H+ (R01388, EC 1.1.1.29). Catalysed by glycerate dehydrogenase: Tresu_1368.
  Acetyl-CoA + Oxaloacetate <=> Citrate. Citrate + CoA <=> Acetyl-CoA + H2O + Oxaloacetate (R00351, EC 2.3.3.1, 2.3.3.5). Catalysed by citrate synthase: Tresu_0609.
  Glycolate <=> Glyoxylate. Glycolate + NAD+ <=> Glyoxylate + NADH + H+ (R00717, EC 1.1.1.29). Catalysed by glycerate dehydrogenase: Tresu_1368.
  L-Glutamate => L-Glutamine. ATP + L-Glutamate + Ammonia <=> ADP + Orthophosphate + L-Glutamine (R00253, EC 6.3.1.2). Catalysed by glutamine synthetase: Tresu_0209, Tresu_0210.
  Acetate => Acetyl-CoA. ATP + Acetate + CoA <=> AMP + Diphosphate + Acetyl-CoA (R00235, EC 6.2.1.1). Catalysed by acetyl-CoA synthetase: Tresu_1583.
  4-Hydroxy-2-oxoglutarate <=> Pyruvate + Glyoxylate (R00470, EC 4.1.3.42). Catalysed by 2-dehydro-3-deoxyphosphogluconate aldolase / (4S)-4-hydroxy-2-oxoglutarate aldolase: Tresu_2199.
  Ethylene glycol <=> Glycolaldehyde. Ethylene glycol + NAD+ <=> Glycolaldehyde + NADH + H+ (R01781, EC 1.1.1.77). Catalysed by lactaldehyde reductase: Tresu_0976.

This pathway is Glyoxylate and dicarboxylate metabolism - Treponema succinifaciens.
KEGG pathway tsu00630
Class: Metabolism > Carbohydrate metabolism
